Root structure development

Organism: Humulus lupulus var. lupulus
Source: Plant Reactome R-HLP-9640032; GO: root development (GO:0048364)

Inferred computationally, by protein orthology, from the curated rice pathway; names of forms and residue numbers follow that pathway's proteins.

Part of: Vegetative structure development
Child pathways:
- Development of root hair
- Primary root development
- Crown root development
- Lateral root development

Participating genes (sub-pathways included) (51): HUMLU_pri_000008F.g17.t3, HUMLU_pri_000012F.g34.t1, HUMLU_pri_000099F.g29.t6, HUMLU_pri_000168F.g53.t2, HUMLU_pri_000270F.g6.t1, HUMLU_pri_000299F.g16.t1, HUMLU_pri_000347F.g32.t1, HUMLU_pri_000568F.g51.t2, HUMLU_pri_000584F.g20.t1, HUMLU_pri_000601F.g22.t6, HUMLU_pri_000923F.g23.t1, HUMLU_pri_000997F.g2.t1, HUMLU_pri_001036F.g19.t2, HUMLU_pri_001319F.g38.t1, HUMLU_pri_001331F.g15.t1, HUMLU_pri_001354F.g44.t1, HUMLU_pri_001491F.g13.t2, HUMLU_pri_001987F.g33.t1, HUMLU_pri_002077F.g3.t1, HUMLU_pri_002097F.g3.t2, HUMLU_pri_002156F.g25.t1, HUMLU_pri_002165F.g16.t2, HUMLU_pri_002196F.g21.t1, HUMLU_pri_002225F.g10.t1, HUMLU_pri_002230F.g25.t1, HUMLU_pri_002258F.g16.t1, HUMLU_pri_002384F.g7.t2, HUMLU_pri_002462F.g1.t1, HUMLU_pri_002462F.g4.t1, HUMLU_pri_002565F.g2.t1, HUMLU_pri_002662F.g3.t1, HUMLU_pri_002662F.g6.t1, HUMLU_pri_002685F.g10.t1, HUMLU_pri_002831F.g27.t1, HUMLU_pri_002985F.g3.t2, HUMLU_pri_003044F.g4.t1, HUMLU_pri_003113F.g15.t1, HUMLU_pri_003214F.g20.t1, HUMLU_pri_003773F.g14.t2, HUMLU_pri_004739F.g8.t1, HUMLU_pri_004802F.g7.t2, HUMLU_pri_005727F.g1.t1, HUMLU_pri_005773F.g6.t1, HUMLU_pri_006148F.g6.t2, HUMLU_pri_007119F.g10.t2, HUMLU_pri_007302F.g2.t1, HUMLU_pri_007469F.g4.t1, HUMLU_pri_008686F.g3.t1, HUMLU_pri_008841F.g5.t1, HUMLU_pri_008864F.g5.t2, HUMLU_pri_008864F.g6.t1